AGORA2 Numidum massiliense mt3: Tryptophan metabolism
Organism: Numidum massiliense mt3
10 reactions and 14 genes.
Reactions are grouped by the subsystem they have in other AGORA2 strains.

1. Acetyl Coenzyme A C-Acetyltransferase (ACACT1r), EC 2.3.1.9
   2 Acetyl-CoA ⇌ Acetoacetyl-CoA + CoA  (cytoplasm)
   Genes: BN1247_RS15420 or BN1247_RS09405 or BN1247_RS10985 or BN1247_RS16315 or BN1247_RS12350 or BN1247_RS01700 or BN1247_RS10985 or BN1247_RS16315 or BN1247_RS09405 or BN1247_RS01700 or BN1247_RS12350

2. anthranilate synthase (ANS), EC 4.1.3.27
   chorismate + L-glutamine → anthranilate + L-glutamate + H+ + Pyruvate  (cytoplasm)
   Genes: BN1247_RS06315 and unknown gene

3. anthranilate phosphoribosyltransferase (ANPRT), EC 2.4.2.18
   anthranilate + 5-Phospho-alpha-D-ribose 1-diphosphate → Diphosphate + N-(5-Phospho-D-ribosyl)anthranilate  (cytoplasm)
   Genes: BN1247_RS06320

4. phosphoribosylanthranilate isomerase (PRAI), EC 5.3.1.24
   N-(5-Phospho-D-ribosyl)anthranilate ⇌ 1-(2-Carboxyphenylamino)-1-deoxy-D-ribulose 5-phosphate  (cytoplasm)
   Genes: BN1247_RS06330

5. indole-3-glycerol-phosphate synthase (IGPS), EC 4.1.1.48
   1-(2-Carboxyphenylamino)-1-deoxy-D-ribulose 5-phosphate + H+ → C-(3-Indolyl)-glycerol 3-phosphate + CO2 + H2O  (cytoplasm)
   Genes: BN1247_RS06325

6. tryptophan synthase (indoleglycerol phosphate) (TRPS1), EC 4.2.1.20
   C-(3-Indolyl)-glycerol 3-phosphate + L-serine → Glyceraldehyde 3-phosphate + H2O + L-tryptophan  (cytoplasm)
   Genes: BN1247_RS06340 and (BN1247_RS11180 or BN1247_RS06335)

7. (1S,2R)-1-C-(indol-3-yl)glycerol 3-phosphate (TRPS3r), EC 4.2.1.20
   C-(3-Indolyl)-glycerol 3-phosphate ⇌ Glyceraldehyde 3-phosphate + Indole  (cytoplasm)
   Genes: BN1247_RS06340 and (BN1247_RS06335 or BN1247_RS11180)

8. tryptophan synthase (indole) (TRPS2), EC 4.2.1.122, 4.2.1.20
   Indole + L-serine → H2O + L-tryptophan  (cytoplasm)
   Genes: BN1247_RS06340 and (BN1247_RS06335 or BN1247_RS11180)

9. Tryptophanase (L-tryptophan) irreversible (TRPAS2i)
   H2O + L-tryptophan → Indole + Ammonium + Pyruvate  (cytoplasm)
   Genes: BN1247_RS11105

10. anthranilate synthase 2 (ANS2), EC 4.1.3.27
   chorismate + Ammonium → anthranilate + H2O + H+ + Pyruvate  (cytoplasm)
   Genes: unknown gene and BN1247_RS06315